EMBL GEMs Streptomyces radiopugnans CGMCC 4 3519: Fatty Acid Metabolism
Organism: Streptomyces radiopugnans CGMCC 4 3519
12 reactions and 7 genes.
The model file names no subsystems; reactions are grouped by the subsystem or pathway that their identifiers have in BiGG, VMH, KEGG or MetaCyc, so a group may be only a fragment of its pathway.

reaction | equation | compartment | EC | gene rule | PMID
DESAT18: Stearoyl CoA desaturase  n C180CoA   n C181CoA | H+ + Nicotinamide adenine dinucleotide phosphate - reduced + O2 + Stearoyl-CoA (n-C18:0CoA) -> 2 H2O + Nicotinamide adenine dinucleotide phosphate + Octadecenoyl-CoA (n-C18:1CoA) | cytosol | 1.14.19.1 | WP_093656085.1 | -
FAO10 | ATP + 9 Coenzyme A + 7 Flavin adenine dinucleotide oxidized + 8 H2O + 8 Nicotinamide adenine dinucleotide + Octadecenoate (n-C18:1) -> 9 Acetyl-CoA + AMP + 7 Flavin adenine dinucleotide reduced + 8 H+ + 8 Nicotinamide adenine dinucleotide - reduced + Diphosphate | cytosol | - | WP_093656117.1 and WP_093656119.1 and WP_093661899.1 and WP_093662411.1 | -
FAO11 | ATP + 8 Coenzyme A + 6 Flavin adenine dinucleotide oxidized + 7 H2O + Hexadecenoate (n-C16:1) + 7 Nicotinamide adenine dinucleotide -> 8 Acetyl-CoA + AMP + 6 Flavin adenine dinucleotide reduced + 7 H+ + 7 Nicotinamide adenine dinucleotide - reduced + Diphosphate | cytosol | - | WP_093656117.1 and WP_093656119.1 and WP_093661899.1 and WP_093662411.1 | -
FAS140: Fatty acid synthase  n C140 | Dodecanoate (n-C12:0) + 3 H+ + Malonyl-CoA + 2 Nicotinamide adenine dinucleotide phosphate - reduced -> CO2 + Coenzyme A + H2O + 2 Nicotinamide adenine dinucleotide phosphate + Tetradecanoate (n-C14:0) | cytosol | 2.3.1.85 | WP_093654690.1 | -
FAO1: Fatty acid oxidation (tetradecanoate) | ATP + 7 Coenzyme A + 6 Flavin adenine dinucleotide oxidized + 6 H2O + 6 Nicotinamide adenine dinucleotide + Tetradecanoate (n-C14:0) -> 7 Acetyl-CoA + AMP + 6 Flavin adenine dinucleotide reduced + 6 H+ + 6 Nicotinamide adenine dinucleotide - reduced + Diphosphate | cytosol | - | WP_093656117.1 and WP_093656119.1 and WP_093661899.1 and WP_093662411.1 | -
MCD: Malonyl-CoA Decarboxylase cytoplasmic | H+ + Malonyl-CoA -> Acetyl-CoA + CO2 | cytosol | 4.1.1.9 | WP_093662671.1 | -
PLCD | H2O + Phosphatidyl 1D myo inositol -> 1,2-Diacyl-sn-glycerol (dihexadecanoyl, n-C16:0) + H+ + 1D-myo-Inositol 1-phosphate | cytosol | - | - | -
PLIPA1E160 | H2O + Phosphatidylethanolamine (dihexadecanoyl, n-C16:0) -> 2-Acyl-sn-glycero-3-phosphoethanolamine (n-C16:0) + H+ + Hexadecanoate (n-C16:0) | cytosol | 3.1.1.32 | - | -
FAO2: Fatty acid oxidation (n-C16:0) | ATP + 8 Coenzyme A + 7 Flavin adenine dinucleotide oxidized + 7 H2O + Hexadecanoate (n-C16:0) + 7 Nicotinamide adenine dinucleotide -> 8 Acetyl-CoA + AMP + 7 Flavin adenine dinucleotide reduced + 7 H+ + 7 Nicotinamide adenine dinucleotide - reduced + Diphosphate | cytosol | - | WP_093656117.1 and WP_093656119.1 and WP_093661899.1 and WP_093662411.1 | -
PLIPA1E180 | H2O + Phosphatidylethanolamine (dioctadecanoyl, n-C18:0) -> 2-Acyl-sn-glycero-3-phosphoethanolamine (n-C18:0) + H+ + Octadecanoate (n-C18:0) | cytosol | 3.1.1.32 | - | -
FAO3: Fatty acid oxidation (octadecanoate) | ATP + 9 Coenzyme A + 8 Flavin adenine dinucleotide oxidized + 8 H2O + 8 Nicotinamide adenine dinucleotide + Octadecanoate (n-C18:0) -> 9 Acetyl-CoA + AMP + 8 Flavin adenine dinucleotide reduced + 8 H+ + 8 Nicotinamide adenine dinucleotide - reduced + Diphosphate | cytosol | - | WP_093656117.1 and WP_093656119.1 and WP_093661899.1 and WP_093662411.1 | -
FAS200 | 3 H+ + Malonyl-CoA + 2 Nicotinamide adenine dinucleotide phosphate - reduced + Octadecanoate (n-C18:0) -> CO2 + Coenzyme A + H2O + 2 Nicotinamide adenine dinucleotide phosphate + Arachidic acid | cytosol | - | - | -